Pantothenate/CoA biosynthesis in Haloterrigena turkmenica DSM 5511

Genome GCF_000025325.1 (Euryarchaeota); 8 of 13 orthologous groups present.

- PanB, Ketopantoate hydroxymethyltransferase (COG0413; EC 2.1.2.11): HTUR_RS12720 (WP_012943726.1, 270 aa)
- PanE, Ketopantoate reductase (COG1893; EC 1.1.1.169): HTUR_RS03555 (WP_012941930.1, 306 aa), HTUR_RS18170 (WP_012944795.1, 302 aa)
- GadA, Aspartate 1-decarboxylase (COG0076; EC 4.1.1.11): HTUR_RS01045 (WP_012941443.1, 527 aa), HTUR_RS04020 (WP_264183096.1, 364 aa)
- aPPS, Archaeal pantothenate synthetase (pantoate--beta-alanine ligase, ADP-forming) (COG1701; EC 6.3.2.44): HTUR_RS13210 (WP_012943822.1, 259 aa)
- PoK, Archaeal pantoate kinase (COG1829; EC 2.7.1.169): HTUR_RS13235 (WP_012943825.1, 277 aa)
- CoaBC, Phosphopantothenoylcysteine synthetase (COG0452; EC 4.1.1.36;EC 6.3.2.5): HTUR_RS04390 (WP_012942095.1, 401 aa)
- CAB4, Phosphopantetheine adenylyltransferase (COG1019; EC 2.7.7.3): HTUR_RS12190 (WP_012943628.1, 162 aa), HTUR_RS15190 (WP_012944202.1, 155 aa)
- CoaE, Dephospho-CoA kinase (COG0237; EC 2.7.1.24): HTUR_RS01300 (WP_012941493.1, 198 aa)
Not found in this genome: PanD (COG0853), PanC (COG0414), CoaA (COG1072), PanK (COG5146), CoaD (COG0669)
